# Solute transport > channels > AMT family

Organism: Lactuca sativa
Source: MapMan bin assignment (PLAZA 5.0)

Solute transport > channels > AMT family > ammonium transporter (AMT1) (4):
- Lsat_1_v5_gn_2_15441
- Lsat_1_v5_gn_2_15461
- Lsat_1_v5_gn_6_66781
- Lsat_1_v5_gn_9_19241

Solute transport > channels > AMT family > ammonium transporter (AMT2/3) (6):
- Lsat_1_v5_gn_3_71601
- Lsat_1_v5_gn_5_149621
- Lsat_1_v5_gn_5_31560
- Lsat_1_v5_gn_6_22140
- Lsat_1_v5_gn_7_56360
- Lsat_1_v5_gn_8_94481

Identifier: 24.3.4
Parent bin: Solute transport > channels
Child terms with annotated genes: Solute transport > channels > AMT family > ammonium transporter (AMT1) (4); Solute transport > channels > AMT family > ammonium transporter (AMT2/3) (6)
